Organism: Glycomyces harbinensis. Proteins placed by automatic annotation (unreviewed entries).

Sub-pathway: glycine from L-serine
Step 1 of 1: glycine hydroxymethyltransferase (EC 2.1.2.1). Genes: glyA (SAMN05216270_109160, A0A1G6YV96)
  (6R)-5,10-methylene-5,6,7,8-tetrahydrofolate + glycine + H2O = (6S)-5,6,7,8-tetrahydrofolate + L-serine [RHEA:15481]

Pathway: glycine biosynthesis (amino-acid biosynthesis) in Glycomyces harbinensis.
